A KEGG organism pathway
Organism: Levilactobacillus namurensis (Prokaryotes > Bacteria > Bacilli > Levilactobacillus)
Projected from a reference pathway through KEGG orthologs, so not all of it need apply to this organism.

Reactions
- Hexanoyl-CoA => trans-Hex-2-enoyl-CoA. Hexanoyl-CoA + FAD <=> trans-Hex-2-enoyl-CoA + FADH2 (R04751, EC 1.3.8.1). Catalysed by butyryl-CoA dehydrogenase: RIN67_03365.
- 3-Oxohexanoyl-CoA <=> Butanoyl-CoA + Acetyl-CoA. Acetyl-CoA + Butanoyl-CoA <=> CoA + 3-Oxohexanoyl-CoA (R01177, EC 2.3.1.9). Catalysed by acetyl-CoA C-acetyltransferase: RIN67_00825.
- Butanoyl-CoA => Crotonoyl-CoA. Butanoyl-CoA + FAD <=> FADH2 + Crotonoyl-CoA (R01175, EC 1.3.8.1). Catalysed by butyryl-CoA dehydrogenase: RIN67_03365.
- Acetoacetyl-CoA <=> Acetyl-CoA. 2 Acetyl-CoA <=> CoA + Acetoacetyl-CoA (R00238, EC 2.3.1.9). Catalysed by acetyl-CoA C-acetyltransferase: RIN67_00825.
- Primary alcohol <=> Aldehyde. Primary alcohol + NAD+ <=> Aldehyde + NADH + H+ (R00623, EC 1.1.1.1). Catalysed by acetaldehyde dehydrogenase / alcohol dehydrogenase: adhE (RIN67_01195); alcohol dehydrogenase, propanol-preferring: adhP (RIN67_05590), RIN67_06155, RIN67_06240, adhP (RIN67_12000), adhP (RIN67_12015).

This pathway is Fatty acid degradation - Levilactobacillus namurensis.
KEGG pathway lna00071
Class: Metabolism > Lipid metabolism
